Organism: Asparagus officinalis
Source: MapMan bin assignment (PLAZA 5.0)

Genes assigned to this bin (2):
- evm.TU.AsparagusV1_01.949.V1.1
- evm.TU.AsparagusV1_07.2158.V1.1

MapMan bin: Protein modification > phosphorylation > protein serine/threonine phosphatase superfamily > PPP Fe-Zn-dependent phosphatase families > PP6-class phosphatase
Identifier: 18.4.25.1.5
Parent bin: Protein modification > phosphorylation > protein serine/threonine phosphatase superfamily > PPP Fe-Zn-dependent phosphatase families
